Chloroalkane and chloroalkene degradation - Pontivivens nitratireducens
KEGG pathway mon00625
Organism: Pontivivens nitratireducens (Prokaryotes > Bacteria > Alphaproteobacteria > Pontivivens)
Genes are placed on KEGG's reference pathway by orthology. The organism may not use every step.
Class: Metabolism > Xenobiotics biodegradation and metabolism

[Reactions]
* 2-Chloroethanol => Chloroacetaldehyde. 2-Chloroethanol + 2 Ferricytochrome c <=> Chloroacetaldehyde + 2 Ferrocytochrome c + 2 H+ (R05285, EC 1.1.2.8). Catalysed by alcohol dehydrogenase (cytochrome c): G8E03_02220.
* Chloroacetaldehyde => Chloroacetic acid. Chloroacetaldehyde + NAD+ + H2O <=> Chloroacetic acid + NADH + H+ (R05286, EC 1.2.1.3). Catalysed by aldehyde dehydrogenase (NAD+): G8E03_03710, G8E03_15105.
* Chloroacetic acid => Glycolate. Chloroacetic acid + H2O <=> Glycolate + Hydrochloric acid (R05287, EC 3.8.1.2). Catalysed by 2-haloacid dehalogenase: G8E03_14410.
* trans-3-Chloro-2-propene-1-ol => trans-3-Chloroallyl aldehyde. trans-3-Chloro-2-propene-1-ol + NAD+ <=> trans-3-Chloroallyl aldehyde + NADH + H+ (R05233, EC 1.1.1.1). Catalysed by S-(hydroxymethyl)glutathione dehydrogenase / alcohol dehydrogenase: G8E03_01895.
* trans-3-Chloroallyl aldehyde => trans-3-Chloroacrylic acid. trans-3-Chloroallyl aldehyde + H2O <=> trans-3-Chloroacrylic acid + 2 H+ (R05237, EC 1.2.1.3). Catalysed by aldehyde dehydrogenase (NAD+): G8E03_03710, G8E03_15105.
* cis-3-Chloro-2-propene-1-ol => cis-3-Chloroallyl aldehyde. cis-3-Chloro-2-propene-1-ol + NAD+ <=> cis-3-Chloroallyl aldehyde + NADH + H+ (R05234, EC 1.1.1.1). Catalysed by S-(hydroxymethyl)glutathione dehydrogenase / alcohol dehydrogenase: G8E03_01895.
* cis-3-Chloroallyl aldehyde => cis-3-Chloroacrylic acid. cis-3-Chloroallyl aldehyde + H2O <=> cis-3-Chloroacrylic acid + 2 H+ (R05238, EC 1.2.1.3). Catalysed by aldehyde dehydrogenase (NAD+): G8E03_03710, G8E03_15105.
